A KEGG organism pathway
Organism: Nitrosomonas stercoris (Prokaryotes > Bacteria > Betaproteobacteria > Nitrosomonas)
Derived from the reference map by orthology, which does not show that the pathway is active here.

Reaction sequence 1:
Step 1: L-Glutamate => N-Acetyl-L-glutamate. Acetyl-CoA + L-Glutamate <=> CoA + N-Acetyl-L-glutamate (R00259, EC 2.3.1.1). Catalysed by glutamate N-acetyltransferase / amino-acid N-acetyltransferase: Nstercoris_00662; amino-acid N-acetyltransferase: Nstercoris_00186.
Step 2: N-Acetyl-L-glutamate => N-Acetyl-L-glutamate 5-phosphate. ATP + N-Acetyl-L-glutamate <=> ADP + N-Acetyl-L-glutamate 5-phosphate (R02649, EC 2.7.2.8). Catalysed by acetylglutamate kinase: Nstercoris_01193.
Step 3: N-Acetyl-L-glutamate 5-phosphate => N-Acetyl-L-glutamate 5-semialdehyde. N-Acetyl-L-glutamate 5-semialdehyde + Orthophosphate + NADP+ <=> N-Acetyl-L-glutamate 5-phosphate + NADPH + H+ (R03443, EC 1.2.1.38). Catalysed by N-acetyl-gamma-glutamyl-phosphate reductase: Nstercoris_01698.
Step 4: N-Acetyl-L-glutamate 5-semialdehyde => N-Acetylornithine. N-Acetylornithine + 2-Oxoglutarate <=> N-Acetyl-L-glutamate 5-semialdehyde + L-Glutamate (R02283, EC 2.6.1.11). Catalysed by acetylornithine/N-succinyldiaminopimelate aminotransferase: Nstercoris_01735.
Step 5: N-Acetylornithine <=> L-Ornithine. N-Acetylornithine + L-Glutamate <=> L-Ornithine + N-Acetyl-L-glutamate (R02282, EC 2.3.1.35). Catalysed by glutamate N-acetyltransferase / amino-acid N-acetyltransferase: Nstercoris_00662.

Reaction sequence 2:
Step 1: Carbamoyl phosphate + L-Ornithine => L-Citrulline. Carbamoyl phosphate + L-Ornithine <=> Orthophosphate + L-Citrulline (R01398, EC 2.1.3.3). Catalysed by ornithine carbamoyltransferase: Nstercoris_01736.
Step 2: L-Citrulline + L-Aspartate => N-(L-Arginino)succinate. ATP + L-Citrulline + L-Aspartate <=> AMP + Diphosphate + N-(L-Arginino)succinate (R01954, EC 6.3.4.5). Catalysed by argininosuccinate synthase: Nstercoris_01737.
Step 3: N-(L-Arginino)succinate => L-Arginine + Fumarate. N-(L-Arginino)succinate <=> Fumarate + L-Arginine (R01086, EC 4.3.2.1). Catalysed by argininosuccinate lyase: Nstercoris_02092.

Reaction sequence 3 (genes listed for only part of it):
Step 1: Ammonia => L-Glutamine. ATP + L-Glutamate + Ammonia <=> ADP + Orthophosphate + L-Glutamine (R00253, EC 6.3.1.2). Catalysed by glutamine synthetase: Nstercoris_01936.
Step 2: L-Glutamine => Carbamoyl phosphate. 2 ATP + L-Glutamine + HCO3- + H2O <=> 2 ADP + Orthophosphate + L-Glutamate + Carbamoyl phosphate (R00575, EC 6.3.5.5). Catalysed by carbamoyl-phosphate synthase large subunit: Nstercoris_01227; carbamoyl-phosphate synthase small subunit: Nstercoris_01226.
Step 3: Carbamoyl phosphate => L-Citrulline. Reaction R01398 (Nstercoris_01736), as in step 1 of reaction sequence 2.
Step 4: L-Citrulline => N-(L-Arginino)succinate. Reaction R01954 (Nstercoris_01737), as in step 2 of reaction sequence 2.
Step 5: N-(L-Arginino)succinate => L-Arginine. Reaction R01086 (Nstercoris_02092), as in step 3 of reaction sequence 2.
Step 6: L-Arginine => CO2 + Ammonia. Reaction R13308. No gene is listed for this step.

Further reactions:
- L-Glutamate <=> Ammonia. L-Glutamate + NADP+ + H2O <=> 2-Oxoglutarate + Ammonia + NADPH + H+ (R00248, EC 1.4.1.4). Catalysed by glutamate dehydrogenase (NADP+): Nstercoris_01263.
- L-Glutamine => Ammonia. L-Glutamine + H2O <=> L-Glutamate + Ammonia (R00256, EC 6.3.5.5). Catalysed by carbamoyl-phosphate synthase large subunit: Nstercoris_01227; carbamoyl-phosphate synthase small subunit: Nstercoris_01226.
- 2-Oxoglutarate => L-Glutamate. L-Alanine + 2-Oxoglutarate <=> Pyruvate + L-Glutamate (R00258, EC 2.6.1.2). Catalysed by alanine-synthesizing transaminase: Nstercoris_02241.
- 2-Oxoglutarate => L-Glutamate. L-Aspartate + 2-Oxoglutarate <=> Oxaloacetate + L-Glutamate (R00355, EC 2.6.1.1). Catalysed by aspartate aminotransferase: Nstercoris_01932.

The pathway described above: Arginine biosynthesis - Nitrosomonas stercoris
KEGG pathway nst00220
Class: Metabolism > Amino acid metabolism

Modules complete in this genome:
- Ornithine biosynthesis, glutamate => ornithine (M00028)
- Arginine biosynthesis, ornithine => arginine (M00844)
